Phytohormone action > signalling peptides > CRP (cysteine-rich-peptide) category > RALF/RALFL-peptide activity > receptor CrRLK1L chaperone (LLG)
Tripterygium wilfordii, MapMan bin assignment (PLAZA 5.0)

Identifier: 11.10.2.4.3
Parent bin: Phytohormone action > signalling peptides > CRP (cysteine-rich-peptide) category > RALF/RALFL-peptide activity

Genes assigned to this bin (4):
- TWI18G0309
- TWI36G0294
- TWI38G0823
- TWI39G0706
